L-asparagine biosynthesis in Pheucticus melanocephalus

Class: Amino-acid biosynthesis. Proteins placed by automatic annotation (unreviewed entries).

Sub-pathway: L-asparagine from L-aspartate (L-Gln route)
Step 1 of 1: asparagine synthase (glutamine-hydrolyzing) (EC 6.3.5.4). Genes: Asns (PHEMEL_R04450, A0A7K7CV86)
  L-aspartate + L-glutamine + ATP + H2O = L-asparagine + L-glutamate + AMP + diphosphate + H(+) [RHEA:12228]
